Organism: Syntrophus aciditrophicus SB. Proteins placed by automatic annotation (unreviewed entries).

Sub-pathway: 1,4-dihydroxy-2-naphthoate from chorismate
Step 1 of 7: isochorismate synthase (EC 5.4.4.2). Genes: menF (SYN_02398, Q2LXF2)
  chorismate = isochorismate [RHEA:18985]
Step 3 of 7: 2-succinyl-6-hydroxy-2,4-cyclohexadiene-1-carboxylate synthase (EC 4.2.99.20). Genes: menH (SYN_02621, Q2LX92)
  5-enolpyruvoyl-6-hydroxy-2-succinyl-cyclohex-3-ene-1-carboxylate = (1R,6R)-6-hydroxy-2-succinyl-cyclohexa-2,4-diene-1-carboxylate + pyruvate [RHEA:25597]
Step 6 of 7: 1,4-dihydroxy-2-naphthoyl-CoA synthase (EC 4.1.3.36). Genes: menB (SYN_02400, Q2LXE4)
  2-succinylbenzoyl-CoA + H(+) = 1,4-dihydroxy-2-naphthoyl-CoA + H2O [RHEA:26562]

Pathway: 1,4-dihydroxy-2-naphthoate biosynthesis (quinol/quinone metabolism) in Syntrophus aciditrophicus SB.
